Protoporphyrin-IX biosynthesis in Rheinheimera pacifica

Class: Porphyrin-containing compound metabolism. Proteins placed by automatic annotation (unreviewed entries).

Sub-pathway: 5-aminolevulinate from L-glutamyl-tRNA(Glu)
Step 1 of 2: glutamyl-tRNA reductase (EC 1.2.1.70). Genes: hemA (SAMN05660691_03328, A0A1H6N860)
  (S)-4-amino-5-oxopentanoate + tRNA(Glu) + NADP(+) = L-glutamyl-tRNA(Glu) + NADPH + H(+) [RHEA:12344]
Step 2 of 2: glutamate-1-semialdehyde 2,1-aminomutase (EC 5.4.3.8). Genes: hemL (SAMN05660691_02227, A0A1H6M688)
  (S)-4-amino-5-oxopentanoate = 5-aminolevulinate [RHEA:14265]

Sub-pathway: coproporphyrinogen-III from 5-aminolevulinate
Step 1 of 4: porphobilinogen synthase (EC 4.2.1.24). Genes: SAMN05660691_03057 (A0A1H6MRI8)
  2 5-aminolevulinate = porphobilinogen + 2 H2O + H(+) [RHEA:24064]
Step 2 of 4: hydroxymethylbilane synthase (EC 2.5.1.61). Genes: hemC (SAMN05660691_03945, A0A1H6NP46)
  4 porphobilinogen + H2O = hydroxymethylbilane + 4 NH4(+) [RHEA:13185]
Step 3 of 4: uroporphyrinogen-III synthase (EC 4.2.1.75). Genes: SAMN05660691_03946 (A0A1H6NBG8)
  hydroxymethylbilane = uroporphyrinogen III + H2O [RHEA:18965]
Step 4 of 4: uroporphyrinogen decarboxylase (EC 4.1.1.37). Genes: hemE (SAMN05660691_03141, A0A1H6MT80)
  uroporphyrinogen III + 4 H(+) = coproporphyrinogen III + 4 CO2 [RHEA:19865]

Sub-pathway: protoporphyrinogen-IX from coproporphyrinogen-III (AdoMet route)
Step 1 of 1: coproporphyrinogen dehydrogenase (EC 1.3.98.3). Genes: SAMN05660691_01184 (A0A1H6KFI8), SAMN05660691_01120 (A0A1H6KJG8)
  coproporphyrinogen III + 2 S-adenosyl-L-methionine = protoporphyrinogen IX + 2 5'-deoxyadenosine + 2 L-methionine + 2 CO2 [RHEA:15425]

Sub-pathway: protoporphyrinogen-IX from coproporphyrinogen-III (O2 route)
Step 1 of 1: coproporphyrinogen oxidase (EC 1.3.3.3). Genes: hemF (SAMN05660691_03925, A0A1H6NBA8)
  coproporphyrinogen III + O2 + 2 H(+) = protoporphyrinogen IX + 2 CO2 + 2 H2O [RHEA:18257]

Sub-pathway: protoporphyrin-IX from protoporphyrinogen-IX
Step 1 of 1. Genes: SAMN05660691_02225 (A0A1H6LVS3), SAMN05660691_02293 (A0A1H6M5S1)
  protoporphyrinogen IX + 3 A = protoporphyrin IX + 3 AH2 [RHEA:62000]
